Organism: Rattus norvegicus (translated from human by orthology)
Evidence: text mining, prediction, high-throughput screens or automatic expansion of pathway diagrams; not curated as such by hand

Text-mined or predicted regulation:
Transcription factors without a cited paper, each regulates transcription of [this gene product]: A0A8I5ZMQ8, Egr1 [PAZAR, DoRothEA confidence D]

Target: Htr3a
Identifier: A0A8I6AD80